A0A8I5ZVV2
Organism: Rattus norvegicus (translated from human by orthology)
Evidence: text mining, prediction, high-throughput screens or automatic expansion of pathway diagrams; not curated as such by hand
Identifier: A0A8I5ZVV2

Text-mined or predicted regulation:
Cxcl12 acts on A0A8I5ZVV2 [REACH; PMID 23032722]
Esr1 regulates transcription of A0A8I5ZVV2 [HTRIdb, PAZAR, DoRothEA confidence D; PMID 18414489]
Transcription factors without a cited paper, each regulates transcription of A0A8I5ZVV2: A0A8I5ZMQ8, Egr1, Foxa1, Spi1, Tfap2c [PAZAR, DoRothEA confidence D]; A6JL60 [ENCODE-proximal]; Ets1 [JASPAR, PAZAR, DoRothEA confidence C]; Snapc4, Sp2 [ReMap, DoRothEA confidence D]